L-lysine biosynthesis via DAP pathway in Streptomyces botrytidirepellens

Class: Amino-acid biosynthesis. Proteins placed by automatic annotation (unreviewed entries).

Sub-pathway: (S)-tetrahydrodipicolinate from L-aspartate
Step 1 of 4: aspartate kinase (EC 2.7.2.4). Genes: EEJ42_01560 (A0A3M8X8X6)
  L-aspartate + ATP = 4-phospho-L-aspartate + ADP [RHEA:23776]
Step 2 of 4: aspartate-semialdehyde dehydrogenase (EC 1.2.1.11). Genes: asd (EEJ42_30000, A0A3M8VJB4), asd (EEJ42_01565, A0A3M8XB88)
  L-aspartate 4-semialdehyde + phosphate + NADP(+) = 4-phospho-L-aspartate + NADPH + H(+) [RHEA:24284]
Step 3 of 4: 4-hydroxy-tetrahydrodipicolinate synthase (EC 4.3.3.7). Genes: dapA (EEJ42_32885, A0A3M8V0W7), dapA (EEJ42_26680, A0A3M8VL98), dapA (EEJ42_18225, A0A3M8W1C4)
  L-aspartate 4-semialdehyde + pyruvate = (2S,4S)-4-hydroxy-2,3,4,5-tetrahydrodipicolinate + H2O + H(+) [RHEA:34171]
Step 4 of 4: 4-hydroxy-tetrahydrodipicolinate reductase (EC 1.17.1.8). Genes: dapB (EEJ42_18250, A0A3M8W598)
  (S)-2,3,4,5-tetrahydrodipicolinate + NAD(+) + H2O = (2S,4S)-4-hydroxy-2,3,4,5-tetrahydrodipicolinate + NADH + H(+) [RHEA:35323]
  (S)-2,3,4,5-tetrahydrodipicolinate + NADP(+) + H2O = (2S,4S)-4-hydroxy-2,3,4,5-tetrahydrodipicolinate + NADPH + H(+) [RHEA:35331]

Sub-pathway: LL-2,6-diaminopimelate from (S)-tetrahydrodipicolinate (succinylase route)
Step 1 of 3: 2,3,4,5-tetrahydropyridine-2,6-dicarboxylate N-succinyltransferase (EC 2.3.1.117). Genes: dapD (EEJ42_32880, A0A3M8UZB4)
  (S)-2,3,4,5-tetrahydrodipicolinate + succinyl-CoA + H2O = (S)-2-succinylamino-6-oxoheptanedioate + CoA [RHEA:17325]

Sub-pathway: DL-2,6-diaminopimelate from LL-2,6-diaminopimelate
Step 1 of 1: diaminopimelate epimerase (EC 5.1.1.7). Genes: dapF (EEJ42_48380, A0A3M8SCZ4)
  (2S,6S)-2,6-diaminopimelate = meso-2,6-diaminopimelate [RHEA:15393]

Sub-pathway: L-lysine from DL-2,6-diaminopimelate
Step 1 of 1: diaminopimelate decarboxylase (EC 4.1.1.20). Genes: lysA (EEJ42_11240, A0A3M8WLP8)
  meso-2,6-diaminopimelate + H(+) = L-lysine + CO2 [RHEA:15101]
